AGORA2 Paenibacillus senegalimassiliensis CCUG 69869: Reactions with no subsystem
Organism: Paenibacillus senegalimassiliensis CCUG 69869
1 reaction.

reaction | equation | compartment | EC | gene rule | PMID
bio1 | 0.0071953 10-Formyltetrahydrofolate + 0.0071953 2-Demethylmenaquinone 8 + 0.0071953 5-Methyltetrahydrofolate + 0.0071953 acyl carrier protein + 0.0030956 Peptidoglycan polymer (n subunits) + 0.0071953 Adenosylcobalamin + 0.26756 L-alanine + 0.0071953 S-Adenosyl-L-methionine + 0.1934 L-arginine + 0.14833 L-asparagine + 0.14833 L-aspartate + 41.2914 ATP + 0.0071953 Biotin + 0.0071953 calcium(2+) + 0.0071953 Chloride + 0.025117 cardiolipin (tetraoctadecanoyl, n-C18:0) + 0.0071953 CoA + 0.0071953 Co2+ + 0.026124 CTP + 0.0071953 Cu2+ + 0.056954 L-cysteine + 0.013652 dATP + 0.013222 dCTP + 0.013222 dGTP + DNA replication + 0.013652 dTTP + 0.0071953 FAD + 0.0071953 Fe2+ + 0.0071953 Fe3+ + 0.0071953 FMN + 0.261 L-glutamine + 0.261 L-glutamate + 0.40933 Glycine + 0.0030956 glycerol teichoic acid (n=45), linked, unsubstituted + 0.0030956 glycerol teichoic acid (n=45), linked, D-ala substituted + 0.0030956 glycerol teichoic acid (n=45), linked, glucose substituted + 0.0071953 Reduced glutathione + 0.042403 GTP + 41.257 H+ + 0.081948 L-histidine + 0.27043 L-isoleucine + 0.0071953 potassium + 0.34746 L-leucine + 0.3237 L-lysine + 0.1135 L-methionine + 0.0071953 magnesium + 0.0071953 Mn2+ + 0.0071953 Menaquinone 8 + 0.0071953 NAD+ + 0.0071953 NADP+ + 0.025117 phosphatidylethanolamine (dioctadecanoyl, n-C18:0) + 0.025117 Phosphatidylglycerol (dioctadecanoyl, n-C18:0) + 0.17619 L-phenylalanine + 0.0071953 Protoheme + 0.16103 L-proline + Protein biosynthesis + 0.0071953 Putrescine + 0.0071953 Pyridoxal 5-phosphate + 0.0071953 Ubiquinone-8 + 0.0071953 Riboflavin + RNA transcription + 0.21675 L-serine + 0.0071953 Siroheme + 0.0071953 sulfate + 0.0071953 Spermidine + 0.0030956 Stearoyllipoteichoic acid (n=24), linked, unsubstituted + 0.0030956 Stearoyllipoteichoic acid (n=24), linked, N-acetyl-D-glucosamine + 0.0030956 Stearoyllipoteichoic acid (n=24), linked, D-alanine substituted + 0.0030956 Stearoyllipoteichoic acid (n=24), linked, glucose substituted + 0.0030956 minor teichoic acid (acetylgalactosamine glucose phosphate, n=30) + 0.0071953 5,6,7,8-Tetrahydrofolate + 0.0071953 Thiamine diphosphate + 0.18684 L-threonine + 0.054496 L-tryptophan + 0.11104 L-tyrosine + 0.0071953 UDP-N-acetyl-alpha-D-glucosamine(2-) + 0.0030956 Undecaprenyl diphosphate + 0.028225 UTP + 0.30772 L-valine + 0.0071953 Zinc → 0.012382 Peptidoglycan polymer (n-1 subunits) + 41.257 ADP + 0.0071953 apoprotein + Produced biomass + 0.0071953 Cobinamide + 0.0071953 5,6-Dimethylbenzimidazole + 45.354 H2O + 41.2498 phosphate + 0.18489 Diphosphate | cytoplasm | - | - | -